Organism: Halobellus salinus. Proteins placed by automatic annotation (unreviewed entries).

Sub-pathway: L-ornithine and urea from L-arginine
Step 1 of 1: arginase (EC 3.5.3.1). Genes: GCM10008995_05860 (A0A830E7X3)
  L-arginine + H2O = urea + L-ornithine [RHEA:20569]

Pathway: urea cycle (nitrogen metabolism) in Halobellus salinus.
